Organism: Triticum aestivum
Source: MapMan bin assignment (PLAZA 5.0)

Genes assigned to this bin (6):
- LOC123060637 (proteasome subunit alpha type-3)
- LOC123104315 (proteasome subunit alpha type-3)
- LOC123112582 (proteasome subunit alpha type-3)
- LOC123122076 (proteasome subunit alpha type-3)
- LOC123137636 (proteasome subunit alpha type-3)
- LOC123182430 (proteasome subunit alpha type-3)

MapMan bin: Protein homeostasis > ubiquitin-proteasome system > 26S proteasome > 20S core particle > alpha-type components > component alpha type-7
Identifier: 19.2.5.1.1.7
Parent bin: Protein homeostasis > ubiquitin-proteasome system > 26S proteasome > 20S core particle > alpha-type components
